# Carbohydrate metabolism > nucleotide sugar biosynthesis > UDP-D-glucuronic acid biosynthesis > myo-inositol oxidation pathway (MIOP) > D-glucuronic acid kinase

Organism: Prasinoderma coloniale
Source: MapMan bin assignment (PLAZA 5.0)

Genes assigned to this bin (1):
- PRCOL_00005101

Identifier: 3.13.3.2.2
Parent bin: Carbohydrate metabolism > nucleotide sugar biosynthesis > UDP-D-glucuronic acid biosynthesis > myo-inositol oxidation pathway (MIOP)
